N-acetylneuraminate degradation in Thermoclostridium stercorarium subsp. stercorarium DSM 8532

Class: Amino-sugar metabolism. Proteins placed by automatic annotation (unreviewed entries).

Sub-pathway: D-fructose 6-phosphate from N-acetylneuraminate
Step 5 of 5: glucosamine-6-phosphate deaminase (EC 3.5.99.6). Genes: nagB1 (Cst_c19900, L7VTQ8)
  alpha-D-glucosamine 6-phosphate + H2O = beta-D-fructose 6-phosphate + NH4(+) [RHEA:12172]
